auditory mechanotransduction pathway
Pan paniscus, Rat Genome Database Pathway Ontology annotations

The auditory mechanotransduction pathway converts mechanical stimuli into electrical signaling that are processed by the brain and account for the perception of sound, gravity and movement. The inner ear contains the cochlea and the vestibule responsible for sound and movement mechanotransduction, respectively. The auditory mechanotransduction primarily depicts the sound generated responses by the hair cells in the organ of Corti.

Identifier: PW:0001503
Parent terms: is a mechanotransduction pathway; is a sensory system signaling pathway
Evidence codes: ISO sequence orthology

Genes annotated directly (20):
- MYO1C (myosin IC): ISO PMID:19804752
- PLS1 (plastin 1): ISO PMID:20624897
- ESPN (espin): ISO PMID:19804752
- PLS3 (plastin 3): ISO PMID:20624897
- USH1C (USH1 protein network component harmonin): ISO PMID:19804752
- ACTG1 (actin gamma 1): ISO PMID:20624897
- PCDH15 (protocadherin related 15): ISO PMID:19804752
- LOC100971960 (unconventional myosin-XV): ISO PMID:19804752
- MYO6 (myosin VI): ISO PMID:20624897
- USH2A (usherin): ISO PMID:20624897
- SLC17A8 (solute carrier family 17 member 8): ISO PMID:22715884
- ADGRV1 (adhesion G protein-coupled receptor V1): ISO PMID:20624897
- USH1G (USH1 protein network component sans): ISO PMID:22177415
- PTPRQ (protein tyrosine phosphatase receptor type Q): ISO PMID:20624897
- OTOF (otoferlin): ISO PMID:22715884
- WHRN (whirlin): ISO PMID:19804752
- MYO7A (myosin VIIA): ISO PMID:19804752
- MYO3A (myosin IIIA): ISO PMID:19804752
- ACTB (actin beta): ISO PMID:20624897
- LOC100983880 (cadherin-23): ISO PMID:19804752
